EMBL GEMs Sphingomonas panacis DCY99: Arginine and proline metabolism
Organism: Sphingomonas panacis DCY99
40 reactions and 37 genes.
The model file names no subsystems; reactions are grouped by the subsystem or pathway that their identifiers have in BiGG, VMH, KEGG or MetaCyc, so a group may be only a fragment of its pathway.

1. Acetylornithine deacetylase (ACODA), EC 3.5.1.16
   N2-Acetyl-L-ornithine + H2O -> Acetate + Ornithine  (cytosol)
   Genes: WP_069205061.1 or WP_069205348.1

2. Ornithine carbamoyltransferase (OCBT), EC 2.1.3.3
   Carbamoyl phosphate + Ornithine <-> L-Citrulline + H+ + Phosphate  (cytosol)
   Genes: WP_069204569.1

3. Argininosuccinate synthase (ARGSS), EC 6.3.4.5
   L-Aspartate + ATP + L-Citrulline -> AMP + N(omega)-(L-Arginino)succinate + H+ + Diphosphate  (cytosol)
   Genes: WP_069204062.1

4. Argininosuccinate lyase (ARGSL), EC 4.3.2.1
   N(omega)-(L-Arginino)succinate <-> L-Arginine + Fumarate  (cytosol)
   Genes: WP_083224462.1

5. L Arginine pyruvate transaminase (ARUH), EC 2.6.1.84
   L-Arginine + Pyruvate <-> L-Alanine + 2-Oxoarginine  (cytosol)
   Genes: WP_069206486.1

6. Oxoarginine decarboxylase (OARGDC), EC 4.1.1.75
   H+ + 2-Oxoarginine -> CO2 + 4-Guanidinobutanal  (cytosol)

7. 4 Guanidinobutanoate (GDBTALDH), EC 1.2.1.54
   H2O + NAD+ + 4-Guanidinobutanal -> 2 H+ + NADH + 4 Guanidinobutanoate  (cytosol)
   Genes: WP_083224889.1

8. 4-Guanidinobutanoate amidinohydrolase (GUDBUTNAH), EC 3.5.3.7
   H2O + 4 Guanidinobutanoate -> 4-Aminobutanoate + Urea  (cytosol)

9. Arginine succinyltransferase (AST), EC 2.3.1.109
   L-Arginine + Succinyl-CoA -> CoA + H+ + N2-Succinyl-L-arginine  (cytosol)
   Genes: WP_069205931.1

10. Succinylarginine dihydrolase (SADH), EC 3.5.3.23
   2 H+ + 2 H2O + N2-Succinyl-L-arginine -> CO2 + 2 Ammonium + N2-Succinyl-L-ornithine  (cytosol)
   Genes: WP_069204570.1 or WP_069205932.1

11. Succinylornithine transaminase (SOTA), EC 2.6.1.81
   2-Oxoglutarate + N2-Succinyl-L-ornithine -> L-Glutamate + N2-Succinyl-L-glutamate 5-semialdehyde  (cytosol)
   Genes: WP_069204570.1 or WP_069205932.1

12. N-acetylglutamate synthase (ACGS), EC 2.3.1.1
   Acetyl-CoA + L-Glutamate -> N-Acetyl-L-glutamate + CoA + H+  (cytosol)
   Genes: WP_069206658.1

13. Acetylglutamate kinase (ACGK), EC 2.7.2.8
   N-Acetyl-L-glutamate + ATP -> N-Acetyl-L-glutamyl 5-phosphate + ADP  (cytosol)
   Genes: WP_069203421.1

14. N-acetyl-g-glutamyl-phosphate reductase (AGPR), EC 1.2.1.38
   N-Acetyl-L-glutamate 5-semialdehyde + NADP+ + Phosphate <-> N-Acetyl-L-glutamyl 5-phosphate + H+ + NADPH  (cytosol)
   Genes: WP_069205423.1

15. Acetylornithine transaminase (ACOTA), EC 2.6.1.11
   N2-Acetyl-L-ornithine + 2-Oxoglutarate <-> N-Acetyl-L-glutamate 5-semialdehyde + L-Glutamate  (cytosol)
   Genes: WP_069204570.1

16. N-acetylornithine deacetylase (NACODA)
   N-Acetyl-L-glutamate 5-semialdehyde + H2O -> Acetate + L-Glutamate 5-semialdehyde  (cytosol)
   Genes: WP_069205061.1 or WP_069205348.1

17. L-glutamate 5-semialdehyde dehydratase (spontaneous) (G5SADs)
   L-Glutamate 5-semialdehyde -> 1-Pyrroline-5-carboxylate + H+ + H2O  (cytosol)
   Genes: none (spontaneous)

18. 1-pyrroline-5-carboxylate dehydrogenase (P5CD), EC 1.5.1.12
   1-Pyrroline-5-carboxylate + 2 H2O + NAD+ -> L-Glutamate + H+ + NADH  (cytosol)
   Genes: WP_069203307.1 or WP_069203383.1

19. Glutamate 5-kinase (GLU5K), EC 2.7.2.11
   ATP + L-Glutamate -> ADP + L-Glutamate 5-phosphate  (cytosol)
   Genes: WP_069204582.1

20. Glutamate-5-semialdehyde dehydrogenase (G5SD), EC 1.2.1.41
   L-Glutamate 5-phosphate + H+ + NADPH -> L-Glutamate 5-semialdehyde + NADP+ + Phosphate  (cytosol)
   Genes: WP_069204257.1

21. Pyrroline-5-carboxylate reductase (P5CR), EC 1.5.1.2
   1-Pyrroline-5-carboxylate + 2 H+ + NADPH -> NADP+ + L-Proline  (cytosol)
   Genes: WP_069204762.1

22. Proline dehydrogenase (PROD2), EC 1.5.99.8
   FAD + L-Proline -> 1-Pyrroline-5-carboxylate + FADH2 + H+  (cytosol)
   Genes: WP_069203307.1 or WP_069203383.1

23. Succinylglutamic semialdehyde dehydrogenase (SGSAD), EC 1.2.1.71
   H2O + NAD+ + N2-Succinyl-L-glutamate 5-semialdehyde -> 2 H+ + NADH + N2-Succinyl-L-glutamate  (cytosol)
   Genes: WP_069206547.1

24. Succinylglutamate desuccinylase (SGDS), EC 3.5.1.96
   H2O + N2-Succinyl-L-glutamate -> L-Glutamate + Succinate  (cytosol)

25. Ornithine cyclodeaminase (ORNCD), EC 4.3.1.12
   Ornithine -> Ammonium + L-Proline  (cytosol)
   Genes: WP_069203259.1 or WP_069207223.1

26. Ornithine Decarboxylase (ORNDC), EC 4.1.1.17
   H+ + Ornithine -> CO2 + Putrescine  (cytosol)
   Genes: WP_069205846.1

27. Putrescine Transaminase (PTRCTA), EC 2.6.1.82
   2-Oxoglutarate + Putrescine -> 4-Aminobutanal + L-Glutamate  (cytosol)

28. Aminobutyraldehyde dehydrogenase (ABUTD), EC 1.2.1.3
   4-Aminobutanal + H2O + NAD+ -> 4-Aminobutanoate + 2 H+ + NADH  (cytosol)
   Genes: WP_069203863.1 or WP_069205513.1 or WP_083224889.1

29. Spermidine synthase (SPMS), EC 2.5.1.16
   S-Adenosylmethioninamine + Putrescine -> 5-Methylthioadenosine + H+ + Spermidine  (cytosol)

30. Methylthioadenosine nucleosidase (MTAN), EC 3.2.2.9
   5-Methylthioadenosine + H2O -> 5-Methylthio-D-ribose + Adenine  (cytosol)
   Genes: WP_069204441.1 or WP_069206636.1

31. 5  methylthioadenosine phosphorylase (MTAP), EC 2.4.2.28
   5-Methylthioadenosine + Phosphate -> Adenine + 5-Methylthio-5-deoxy-D-ribose 1-phosphate  (cytosol)
   Genes: WP_069205232.1

32. 5-methylthioribose-1-phosphate isomerase (MTRI), EC 5.3.1.23
   5-Methylthio-5-deoxy-D-ribose 1-phosphate <-> 5-Methylthio-5-deoxy-D-ribulose 1-phosphate  (cytosol)
   Genes: WP_069204705.1

33. 5-Methylthio-5-deoxy-D-ribulose 1-phosphate dehydratase (MDRPD), EC 4.2.1.109
   5-Methylthio-5-deoxy-D-ribulose 1-phosphate -> H2O + 2,3-diketo-5-methylthio-1-phosphopentane  (cytosol)

34. 2,3-diketo-5-methylthio-1-phosphopentane degradation reaction (DKMPPD3)
   3 H2O + 2 NAD+ + 2,3-diketo-5-methylthio-1-phosphopentane -> Formate + 4 H+ + 2 NADH + Phosphate + 2-keto-4-methylthiobutyrate  (cytosol)

35. Ornithine transaminase (ORNTA), EC 2.6.1.13
   2-Oxoglutarate + Ornithine -> L-Glutamate + L-Glutamate 5-semialdehyde  (cytosol)
   Genes: WP_069204570.1

36. Adenosylmethionine decarboxylase (ADMDC), EC 4.1.1.50
   S-Adenosyl-L-methionine + H+ -> S-Adenosylmethioninamine + CO2  (cytosol)

37. Aminopeptidase (pro-gly) (AMPTASEPG)
   H2O + L-Prolinylglycine -> Glycine + L-Proline  (cytosol)
   Genes: WP_069203832.1 or WP_069206598.1 or WP_069206653.1

38. Carbamoyl-phosphate synthase (glutamine-hydrolysing) (CBPS), EC 6.3.5.5
   2 ATP + L-Glutamine + H2O + Bicarbonate -> 2 ADP + Carbamoyl phosphate + L-Glutamate + 2 H+ + Phosphate  (cytosol)
   Genes: WP_069205985.1 or WP_069207450.1 or (WP_069205985.1 and WP_069207450.1)

39. Succinate-semialdehyde dehydrogenase (NAD) (SSALx), EC 1.2.1.24
   H2O + NAD+ + Succinic semialdehyde -> 2 H+ + NADH + Succinate  (cytosol)
   Genes: WP_069205713.1 or WP_069206940.1 or WP_069206994.1 or WP_083225033.1

40. Succinate-semialdehyde dehydrogenase (NADP) (SSALy), EC 1.2.1.79
   H2O + NADP+ + Succinic semialdehyde -> 2 H+ + NADPH + Succinate  (cytosol)
   Genes: WP_069203383.1 or WP_069205713.1 or WP_069206994.1 or WP_083225033.1

Genes: WP_069203863.1, WP_069205513.1, WP_083224889.1, WP_069203421.1, WP_069206658.1, WP_069205061.1, WP_069205348.1, WP_069204570.1, WP_069205423.1, WP_069203832.1, WP_069206598.1, WP_069206653.1, WP_083224462.1, WP_069204062.1, WP_069206486.1, WP_069205931.1, WP_069205985.1, WP_069207450.1, WP_069204257.1, WP_069204582.1, WP_069204441.1, WP_069206636.1, WP_069205232.1, WP_069204705.1, WP_069204569.1, WP_069203259.1, WP_069207223.1, WP_069205846.1, WP_069203307.1, WP_069203383.1, WP_069204762.1, WP_069205932.1, WP_069206547.1, WP_069205713.1, WP_069206940.1, WP_069206994.1, WP_083225033.1